Organism: Carica papaya
Source: PlantRegMap (part 1 of 2)
Method: promoter scan with the factor's binding motif, no further support

Genes with the motif in their promoter (2082):
evm.TU.contig_27558, evm.TU.contig_28290, evm.TU.contig_28422, evm.TU.contig_28668, evm.TU.contig_29070, evm.TU.contig_29502, evm.TU.contig_29550, evm.TU.contig_29990, evm.TU.contig_30056, evm.TU.contig_30355, evm.TU.contig_30479, evm.TU.contig_30749, evm.TU.contig_30780, evm.TU.contig_31005, evm.TU.contig_31184, evm.TU.contig_31346, evm.TU.contig_31823, evm.TU.contig_32183, evm.TU.contig_32529, evm.TU.contig_32761, evm.TU.contig_32775, evm.TU.contig_32826, evm.TU.contig_32909, evm.TU.contig_32995, evm.TU.contig_33001,
evm.TU.contig_33192, evm.TU.contig_33195, evm.TU.contig_33226, evm.TU.contig_33369, evm.TU.contig_33371, evm.TU.contig_33526, evm.TU.contig_33832, evm.TU.contig_33943, evm.TU.contig_34168, evm.TU.contig_34278, evm.TU.contig_34279, evm.TU.contig_34485, evm.TU.contig_34487, evm.TU.contig_34582, evm.TU.contig_34602, evm.TU.contig_35103, evm.TU.contig_35126, evm.TU.contig_35430, evm.TU.contig_35439, evm.TU.contig_35461, evm.TU.contig_35483, evm.TU.contig_35744, evm.TU.contig_36028, evm.TU.contig_36052, evm.TU.contig_36087,
evm.TU.contig_36119, evm.TU.contig_36445, evm.TU.contig_36464, evm.TU.contig_36540, evm.TU.contig_36576, evm.TU.contig_36681, evm.TU.contig_36848, evm.TU.contig_36888, evm.TU.contig_36992, evm.TU.contig_37040, evm.TU.contig_37112, evm.TU.contig_37183, evm.TU.contig_37530, evm.TU.contig_37811, evm.TU.contig_37837, evm.TU.contig_37856, evm.TU.contig_37896, evm.TU.contig_37981, evm.TU.contig_38143, evm.TU.contig_38244, evm.TU.contig_38263, evm.TU.contig_38275, evm.TU.contig_38313, evm.TU.contig_38388, evm.TU.contig_38515,
evm.TU.contig_38612, evm.TU.contig_38700, evm.TU.contig_38707, evm.TU.contig_38753, evm.TU.contig_39004, evm.TU.contig_39061, evm.TU.contig_39162, evm.TU.contig_39174, evm.TU.contig_39301, evm.TU.contig_39303, evm.TU.contig_39307, evm.TU.contig_39332, evm.TU.contig_39356, evm.TU.contig_39806, evm.TU.contig_39883, evm.TU.contig_39995, evm.TU.contig_39996, evm.TU.contig_40038, evm.TU.contig_40050, evm.TU.contig_40355, evm.TU.contig_40446, evm.TU.contig_40487, evm.TU.contig_40578, evm.TU.contig_40737, evm.TU.contig_40896,
evm.TU.contig_41324, evm.TU.contig_41782, evm.TU.contig_41810, evm.TU.contig_41851, evm.TU.contig_41952, evm.TU.contig_41957, evm.TU.contig_42166, evm.TU.contig_42260, evm.TU.contig_42291, evm.TU.contig_42374, evm.TU.contig_42382, evm.TU.contig_42757, evm.TU.contig_42760, evm.TU.contig_42761, evm.TU.contig_42818, evm.TU.contig_43128, evm.TU.contig_43223, evm.TU.contig_43609, evm.TU.contig_44255, evm.TU.contig_44263, evm.TU.contig_44447, evm.TU.contig_44490, evm.TU.contig_44628, evm.TU.contig_44662, evm.TU.contig_44850,
evm.TU.contig_45152, evm.TU.contig_45288, evm.TU.contig_45547, evm.TU.contig_45560, evm.TU.contig_46104, evm.TU.contig_46440, evm.TU.contig_46791, evm.TU.contig_46919, evm.TU.contig_47126, evm.TU.contig_47449, evm.TU.contig_47463, evm.TU.contig_47483, evm.TU.contig_47529, evm.TU.contig_47543, evm.TU.contig_47569, evm.TU.contig_47657, evm.TU.contig_47681, evm.TU.contig_47761, evm.TU.contig_48203, evm.TU.contig_48241, evm.TU.supercontig_0.113, evm.TU.supercontig_0.117, evm.TU.supercontig_0.202, evm.TU.supercontig_0.85, evm.TU.supercontig_0.97,
evm.TU.supercontig_1.100, evm.TU.supercontig_1.131, evm.TU.supercontig_1.147, evm.TU.supercontig_1.157, evm.TU.supercontig_1.183, evm.TU.supercontig_1.194, evm.TU.supercontig_1.198, evm.TU.supercontig_1.208, evm.TU.supercontig_1.228, evm.TU.supercontig_1.24, evm.TU.supercontig_1.250, evm.TU.supercontig_1.259, evm.TU.supercontig_1.260, evm.TU.supercontig_1.267, evm.TU.supercontig_1.283, evm.TU.supercontig_1.305, evm.TU.supercontig_1.308, evm.TU.supercontig_1.310, evm.TU.supercontig_1.327, evm.TU.supercontig_1.331, evm.TU.supercontig_1.357, evm.TU.supercontig_1.36, evm.TU.supercontig_1.381, evm.TU.supercontig_1.389, evm.TU.supercontig_1.396,
evm.TU.supercontig_1.4, evm.TU.supercontig_1.403, evm.TU.supercontig_1.407, evm.TU.supercontig_1.45, evm.TU.supercontig_1.46, evm.TU.supercontig_1.8, evm.TU.supercontig_10.124, evm.TU.supercontig_10.152, evm.TU.supercontig_10.157, evm.TU.supercontig_10.18, evm.TU.supercontig_10.204, evm.TU.supercontig_10.231, evm.TU.supercontig_10.232, evm.TU.supercontig_10.240, evm.TU.supercontig_10.265, evm.TU.supercontig_10.37, evm.TU.supercontig_101.15, evm.TU.supercontig_101.27, evm.TU.supercontig_101.28, evm.TU.supercontig_101.47, evm.TU.supercontig_101.48, evm.TU.supercontig_1017.1, evm.TU.supercontig_102.27, evm.TU.supercontig_1025.2, evm.TU.supercontig_1026.1,
evm.TU.supercontig_1028.3, evm.TU.supercontig_103.25, evm.TU.supercontig_103.48, evm.TU.supercontig_103.78, evm.TU.supercontig_104.100, evm.TU.supercontig_104.18, evm.TU.supercontig_104.23, evm.TU.supercontig_104.24, evm.TU.supercontig_104.30, evm.TU.supercontig_104.45, evm.TU.supercontig_104.60, evm.TU.supercontig_104.63, evm.TU.supercontig_104.73, evm.TU.supercontig_104.81, evm.TU.supercontig_104.82, evm.TU.supercontig_104.83, evm.TU.supercontig_106.111, evm.TU.supercontig_106.113, evm.TU.supercontig_106.114, evm.TU.supercontig_106.15, evm.TU.supercontig_106.36, evm.TU.supercontig_106.38, evm.TU.supercontig_106.42, evm.TU.supercontig_106.57, evm.TU.supercontig_106.59,
evm.TU.supercontig_106.63, evm.TU.supercontig_106.64, evm.TU.supercontig_106.66, evm.TU.supercontig_106.81, evm.TU.supercontig_106.91, evm.TU.supercontig_106.93, evm.TU.supercontig_106.94, evm.TU.supercontig_106.95, evm.TU.supercontig_106.97, evm.TU.supercontig_1064.1, evm.TU.supercontig_107.106, evm.TU.supercontig_107.29, evm.TU.supercontig_107.3, evm.TU.supercontig_107.30, evm.TU.supercontig_107.31, evm.TU.supercontig_107.32, evm.TU.supercontig_107.43, evm.TU.supercontig_107.49, evm.TU.supercontig_107.50, evm.TU.supercontig_107.63, evm.TU.supercontig_107.72, evm.TU.supercontig_107.82, evm.TU.supercontig_107.84, evm.TU.supercontig_107.90, evm.TU.supercontig_1071.1,
evm.TU.supercontig_108.10, evm.TU.supercontig_108.34, evm.TU.supercontig_108.45, evm.TU.supercontig_108.59, evm.TU.supercontig_108.61, evm.TU.supercontig_108.77, evm.TU.supercontig_108.78, evm.TU.supercontig_1080.2, evm.TU.supercontig_1080.3, evm.TU.supercontig_1086.2, evm.TU.supercontig_1088.3, evm.TU.supercontig_109.1, evm.TU.supercontig_109.11, evm.TU.supercontig_109.38, evm.TU.supercontig_109.43, evm.TU.supercontig_1095.1, evm.TU.supercontig_1095.2, evm.TU.supercontig_11.105, evm.TU.supercontig_11.118, evm.TU.supercontig_11.119, evm.TU.supercontig_11.141, evm.TU.supercontig_11.166, evm.TU.supercontig_11.178, evm.TU.supercontig_11.2, evm.TU.supercontig_11.31,
evm.TU.supercontig_110.2, evm.TU.supercontig_110.26, evm.TU.supercontig_110.27, evm.TU.supercontig_110.37, evm.TU.supercontig_110.43, evm.TU.supercontig_1105.3, evm.TU.supercontig_111.16, evm.TU.supercontig_111.21, evm.TU.supercontig_111.44, evm.TU.supercontig_111.5, evm.TU.supercontig_112.14, evm.TU.supercontig_112.16, evm.TU.supercontig_112.22, evm.TU.supercontig_112.23, evm.TU.supercontig_112.27, evm.TU.supercontig_112.42, evm.TU.supercontig_112.53, evm.TU.supercontig_112.7, evm.TU.supercontig_112.90, evm.TU.supercontig_1123.2, evm.TU.supercontig_113.18, evm.TU.supercontig_114.33, evm.TU.supercontig_114.34, evm.TU.supercontig_114.38, evm.TU.supercontig_114.40,
evm.TU.supercontig_114.45, evm.TU.supercontig_114.46, evm.TU.supercontig_114.57, evm.TU.supercontig_114.65, evm.TU.supercontig_1142.2, evm.TU.supercontig_115.13, evm.TU.supercontig_115.23, evm.TU.supercontig_115.34, evm.TU.supercontig_115.35, evm.TU.supercontig_115.38, evm.TU.supercontig_115.47, evm.TU.supercontig_115.49, evm.TU.supercontig_1152.1, evm.TU.supercontig_116.22, evm.TU.supercontig_116.32, evm.TU.supercontig_116.34, evm.TU.supercontig_116.47, evm.TU.supercontig_116.48, evm.TU.supercontig_116.56, evm.TU.supercontig_116.64, evm.TU.supercontig_116.79, evm.TU.supercontig_116.87, evm.TU.supercontig_116.90, evm.TU.supercontig_117.14, evm.TU.supercontig_117.3,
evm.TU.supercontig_117.46, evm.TU.supercontig_117.75, evm.TU.supercontig_117.86, evm.TU.supercontig_117.94, evm.TU.supercontig_118.21, evm.TU.supercontig_118.23, evm.TU.supercontig_118.25, evm.TU.supercontig_118.29, evm.TU.supercontig_118.4, evm.TU.supercontig_118.46, evm.TU.supercontig_119.10, evm.TU.supercontig_119.13, evm.TU.supercontig_119.25, evm.TU.supercontig_119.29, evm.TU.supercontig_119.30, evm.TU.supercontig_119.34, evm.TU.supercontig_119.49, evm.TU.supercontig_119.6, evm.TU.supercontig_119.80, evm.TU.supercontig_119.89, evm.TU.supercontig_119.90, evm.TU.supercontig_12.112, evm.TU.supercontig_12.132, evm.TU.supercontig_12.138, evm.TU.supercontig_12.152,
evm.TU.supercontig_12.18, evm.TU.supercontig_12.223, evm.TU.supercontig_12.237, evm.TU.supercontig_12.24, evm.TU.supercontig_12.242, evm.TU.supercontig_12.248, evm.TU.supercontig_12.249, evm.TU.supercontig_12.251, evm.TU.supercontig_12.253, evm.TU.supercontig_12.261, evm.TU.supercontig_12.286, evm.TU.supercontig_12.287, evm.TU.supercontig_12.292, evm.TU.supercontig_12.30, evm.TU.supercontig_12.48, evm.TU.supercontig_12.5, evm.TU.supercontig_12.59, evm.TU.supercontig_12.6, evm.TU.supercontig_12.61, evm.TU.supercontig_12.62, evm.TU.supercontig_12.77, evm.TU.supercontig_12.9, evm.TU.supercontig_120.18, evm.TU.supercontig_120.38, evm.TU.supercontig_120.40,
evm.TU.supercontig_120.52, evm.TU.supercontig_120.56, evm.TU.supercontig_1205.1, evm.TU.supercontig_1205.2, evm.TU.supercontig_121.21, evm.TU.supercontig_121.25, evm.TU.supercontig_1212.1, evm.TU.supercontig_1218.2, evm.TU.supercontig_122.37, evm.TU.supercontig_123.2, evm.TU.supercontig_123.52, evm.TU.supercontig_124.49, evm.TU.supercontig_124.52, evm.TU.supercontig_124.6, evm.TU.supercontig_1244.2, evm.TU.supercontig_1244.4, evm.TU.supercontig_125.36, evm.TU.supercontig_125.48, evm.TU.supercontig_1258.2, evm.TU.supercontig_1258.3, evm.TU.supercontig_126.18, evm.TU.supercontig_126.30, evm.TU.supercontig_126.36, evm.TU.supercontig_126.7, evm.TU.supercontig_1264.2,
evm.TU.supercontig_127.5, evm.TU.supercontig_128.22, evm.TU.supercontig_128.30, evm.TU.supercontig_128.7, evm.TU.supercontig_128.8, evm.TU.supercontig_1288.3, evm.TU.supercontig_129.13, evm.TU.supercontig_129.24, evm.TU.supercontig_129.31, evm.TU.supercontig_129.39, evm.TU.supercontig_129.40, evm.TU.supercontig_129.74, evm.TU.supercontig_13.1, evm.TU.supercontig_13.100, evm.TU.supercontig_13.101, evm.TU.supercontig_13.127, evm.TU.supercontig_13.136, evm.TU.supercontig_13.143, evm.TU.supercontig_13.145, evm.TU.supercontig_13.159, evm.TU.supercontig_13.165, evm.TU.supercontig_13.181, evm.TU.supercontig_13.21, evm.TU.supercontig_13.213, evm.TU.supercontig_13.235,
evm.TU.supercontig_13.236, evm.TU.supercontig_13.245, evm.TU.supercontig_13.247, evm.TU.supercontig_13.249, evm.TU.supercontig_13.25, evm.TU.supercontig_13.250, evm.TU.supercontig_13.258, evm.TU.supercontig_13.264, evm.TU.supercontig_13.270, evm.TU.supercontig_13.292, evm.TU.supercontig_13.296, evm.TU.supercontig_13.50, evm.TU.supercontig_13.52, evm.TU.supercontig_13.53, evm.TU.supercontig_13.61, evm.TU.supercontig_13.63, evm.TU.supercontig_13.68, evm.TU.supercontig_13.73, evm.TU.supercontig_13.82, evm.TU.supercontig_13.86, evm.TU.supercontig_13.93, evm.TU.supercontig_13.94, evm.TU.supercontig_13.96, evm.TU.supercontig_13.97, evm.TU.supercontig_13.98,
evm.TU.supercontig_130.10, evm.TU.supercontig_130.35, evm.TU.supercontig_130.5, evm.TU.supercontig_130.52, evm.TU.supercontig_130.54, evm.TU.supercontig_130.56, evm.TU.supercontig_131.1, evm.TU.supercontig_131.12, evm.TU.supercontig_131.54, evm.TU.supercontig_131.62, evm.TU.supercontig_131.66, evm.TU.supercontig_131.72, evm.TU.supercontig_131.87, evm.TU.supercontig_131.93, evm.TU.supercontig_132.1, evm.TU.supercontig_132.13, evm.TU.supercontig_132.29, evm.TU.supercontig_132.37, evm.TU.supercontig_132.41, evm.TU.supercontig_132.46, evm.TU.supercontig_132.58, evm.TU.supercontig_132.69, evm.TU.supercontig_1332.1, evm.TU.supercontig_1340.1, evm.TU.supercontig_135.17,
evm.TU.supercontig_135.28, evm.TU.supercontig_135.43, evm.TU.supercontig_1351.1, evm.TU.supercontig_136.1, evm.TU.supercontig_136.42, evm.TU.supercontig_136.45, evm.TU.supercontig_136.78, evm.TU.supercontig_1369.3, evm.TU.supercontig_137.22, evm.TU.supercontig_137.25, evm.TU.supercontig_1377.1, evm.TU.supercontig_138.20, evm.TU.supercontig_138.29, evm.TU.supercontig_138.3, evm.TU.supercontig_138.32, evm.TU.supercontig_138.36, evm.TU.supercontig_138.43, evm.TU.supercontig_139.5, evm.TU.supercontig_139.76, evm.TU.supercontig_14.13, evm.TU.supercontig_14.14, evm.TU.supercontig_14.153, evm.TU.supercontig_14.181, evm.TU.supercontig_14.193, evm.TU.supercontig_14.210,
evm.TU.supercontig_14.215, evm.TU.supercontig_14.217, evm.TU.supercontig_14.218, evm.TU.supercontig_14.224, evm.TU.supercontig_14.234, evm.TU.supercontig_14.4, evm.TU.supercontig_14.5, evm.TU.supercontig_14.53, evm.TU.supercontig_14.54, evm.TU.supercontig_14.7, evm.TU.supercontig_14.8, evm.TU.supercontig_140.11, evm.TU.supercontig_140.32, evm.TU.supercontig_140.55, evm.TU.supercontig_141.14, evm.TU.supercontig_141.17, evm.TU.supercontig_142.15, evm.TU.supercontig_142.35, evm.TU.supercontig_142.48, evm.TU.supercontig_1427.1, evm.TU.supercontig_1440.2, evm.TU.supercontig_1452.1, evm.TU.supercontig_146.44, evm.TU.supercontig_146.65, evm.TU.supercontig_146.69,
evm.TU.supercontig_1467.2, evm.TU.supercontig_147.12, evm.TU.supercontig_147.32, evm.TU.supercontig_148.16, evm.TU.supercontig_148.7, evm.TU.supercontig_148.8, evm.TU.supercontig_148.9, evm.TU.supercontig_15.1, evm.TU.supercontig_15.104, evm.TU.supercontig_15.118, evm.TU.supercontig_15.126, evm.TU.supercontig_15.127, evm.TU.supercontig_15.132, evm.TU.supercontig_15.145, evm.TU.supercontig_15.150, evm.TU.supercontig_15.16, evm.TU.supercontig_15.20, evm.TU.supercontig_15.45, evm.TU.supercontig_15.49, evm.TU.supercontig_15.62, evm.TU.supercontig_15.78, evm.TU.supercontig_150.22, evm.TU.supercontig_150.29, evm.TU.supercontig_150.3, evm.TU.supercontig_150.36,
evm.TU.supercontig_150.43, evm.TU.supercontig_150.6, evm.TU.supercontig_150.60, evm.TU.supercontig_151.13, evm.TU.supercontig_151.24, evm.TU.supercontig_151.25, evm.TU.supercontig_151.30, evm.TU.supercontig_151.36, evm.TU.supercontig_151.38, evm.TU.supercontig_151.39, evm.TU.supercontig_151.44, evm.TU.supercontig_151.46, evm.TU.supercontig_151.47, evm.TU.supercontig_151.50, evm.TU.supercontig_151.53, evm.TU.supercontig_1512.3, evm.TU.supercontig_152.21, evm.TU.supercontig_152.34, evm.TU.supercontig_152.36, evm.TU.supercontig_152.4, evm.TU.supercontig_152.49, evm.TU.supercontig_152.60, evm.TU.supercontig_152.70, evm.TU.supercontig_152.71, evm.TU.supercontig_1524.3,
evm.TU.supercontig_153.20, evm.TU.supercontig_1539.2, evm.TU.supercontig_155.21, evm.TU.supercontig_155.26, evm.TU.supercontig_155.29, evm.TU.supercontig_155.30, evm.TU.supercontig_1551.1, evm.TU.supercontig_1556.3, evm.TU.supercontig_1556.4, evm.TU.supercontig_156.10, evm.TU.supercontig_157.19, evm.TU.supercontig_157.21, evm.TU.supercontig_157.29, evm.TU.supercontig_157.31, evm.TU.supercontig_157.38, evm.TU.supercontig_157.48, evm.TU.supercontig_157.53, evm.TU.supercontig_157.62, evm.TU.supercontig_157.66, evm.TU.supercontig_157.7, evm.TU.supercontig_157.8, evm.TU.supercontig_158.11, evm.TU.supercontig_158.5, evm.TU.supercontig_158.8, evm.TU.supercontig_158.9,
evm.TU.supercontig_159.17, evm.TU.supercontig_159.4, evm.TU.supercontig_16.106, evm.TU.supercontig_16.152, evm.TU.supercontig_16.153, evm.TU.supercontig_16.174, evm.TU.supercontig_16.193, evm.TU.supercontig_16.199, evm.TU.supercontig_16.45, evm.TU.supercontig_16.56, evm.TU.supercontig_16.7, evm.TU.supercontig_16.86, evm.TU.supercontig_160.15, evm.TU.supercontig_160.30, evm.TU.supercontig_160.4, evm.TU.supercontig_161.20, evm.TU.supercontig_162.12, evm.TU.supercontig_162.25, evm.TU.supercontig_162.26, evm.TU.supercontig_162.37, evm.TU.supercontig_162.42, evm.TU.supercontig_162.6, evm.TU.supercontig_163.1, evm.TU.supercontig_163.2, evm.TU.supercontig_1633.1,
evm.TU.supercontig_1639.3, evm.TU.supercontig_164.10, evm.TU.supercontig_164.6, evm.TU.supercontig_165.14, evm.TU.supercontig_165.31, evm.TU.supercontig_165.4, evm.TU.supercontig_165.40, evm.TU.supercontig_165.42, evm.TU.supercontig_165.8, evm.TU.supercontig_166.16, evm.TU.supercontig_166.23, evm.TU.supercontig_166.24, evm.TU.supercontig_167.22, evm.TU.supercontig_167.7, evm.TU.supercontig_169.20, evm.TU.supercontig_169.22, evm.TU.supercontig_169.28, evm.TU.supercontig_169.32, evm.TU.supercontig_169.48, evm.TU.supercontig_169.7, evm.TU.supercontig_169.8, evm.TU.supercontig_17.1, evm.TU.supercontig_17.142, evm.TU.supercontig_17.153, evm.TU.supercontig_17.170,
evm.TU.supercontig_17.186, evm.TU.supercontig_17.189, evm.TU.supercontig_17.196, evm.TU.supercontig_17.198, evm.TU.supercontig_17.203, evm.TU.supercontig_17.205, evm.TU.supercontig_17.239, evm.TU.supercontig_17.37, evm.TU.supercontig_17.42, evm.TU.supercontig_17.72, evm.TU.supercontig_17.9, evm.TU.supercontig_170.11, evm.TU.supercontig_170.16, evm.TU.supercontig_170.17, evm.TU.supercontig_170.20, evm.TU.supercontig_170.27, evm.TU.supercontig_170.33, evm.TU.supercontig_170.36, evm.TU.supercontig_170.44, evm.TU.supercontig_170.6, evm.TU.supercontig_171.34, evm.TU.supercontig_171.5, evm.TU.supercontig_1715.1, evm.TU.supercontig_173.11, evm.TU.supercontig_173.20,
evm.TU.supercontig_173.42, evm.TU.supercontig_174.14, evm.TU.supercontig_174.5, evm.TU.supercontig_174.6, evm.TU.supercontig_174.7, evm.TU.supercontig_175.26, evm.TU.supercontig_1758.1, evm.TU.supercontig_176.32, evm.TU.supercontig_177.24, evm.TU.supercontig_177.25, evm.TU.supercontig_177.3, evm.TU.supercontig_1772.1, evm.TU.supercontig_178.11, evm.TU.supercontig_178.12, evm.TU.supercontig_178.38, evm.TU.supercontig_1780.1, evm.TU.supercontig_179.31, evm.TU.supercontig_179.39, evm.TU.supercontig_179.49, evm.TU.supercontig_179.7, evm.TU.supercontig_18.116, evm.TU.supercontig_18.130, evm.TU.supercontig_18.136, evm.TU.supercontig_18.139, evm.TU.supercontig_18.153,
evm.TU.supercontig_18.168, evm.TU.supercontig_18.196, evm.TU.supercontig_18.198, evm.TU.supercontig_18.214, evm.TU.supercontig_18.215, evm.TU.supercontig_18.232, evm.TU.supercontig_18.233, evm.TU.supercontig_18.250, evm.TU.supercontig_18.47, evm.TU.supercontig_18.62, evm.TU.supercontig_18.73, evm.TU.supercontig_18.94, evm.TU.supercontig_18.96, evm.TU.supercontig_180.13, evm.TU.supercontig_1802.1, evm.TU.supercontig_181.5, evm.TU.supercontig_1813.1, evm.TU.supercontig_182.20, evm.TU.supercontig_182.5, evm.TU.supercontig_183.13, evm.TU.supercontig_183.23, evm.TU.supercontig_183.7, evm.TU.supercontig_184.10, evm.TU.supercontig_184.25, evm.TU.supercontig_184.27,
evm.TU.supercontig_184.8, evm.TU.supercontig_185.11, evm.TU.supercontig_185.5, evm.TU.supercontig_1868.2, evm.TU.supercontig_187.24, evm.TU.supercontig_187.30, evm.TU.supercontig_188.16, evm.TU.supercontig_188.5, evm.TU.supercontig_189.31, evm.TU.supercontig_189.8, evm.TU.supercontig_19.103, evm.TU.supercontig_19.105, evm.TU.supercontig_19.155, evm.TU.supercontig_19.17, evm.TU.supercontig_19.171, evm.TU.supercontig_19.172, evm.TU.supercontig_19.194, evm.TU.supercontig_19.215, evm.TU.supercontig_19.234, evm.TU.supercontig_19.236, evm.TU.supercontig_19.238, evm.TU.supercontig_19.247, evm.TU.supercontig_19.249, evm.TU.supercontig_19.254, evm.TU.supercontig_19.257,
evm.TU.supercontig_19.258, evm.TU.supercontig_19.262, evm.TU.supercontig_19.266, evm.TU.supercontig_19.267, evm.TU.supercontig_19.42, evm.TU.supercontig_19.84, evm.TU.supercontig_190.1, evm.TU.supercontig_190.16, evm.TU.supercontig_190.28, evm.TU.supercontig_190.4, evm.TU.supercontig_193.3, evm.TU.supercontig_194.1, evm.TU.supercontig_194.14, evm.TU.supercontig_195.22, evm.TU.supercontig_195.31, evm.TU.supercontig_195.32, evm.TU.supercontig_195.37, evm.TU.supercontig_195.40, evm.TU.supercontig_195.41, evm.TU.supercontig_196.1, evm.TU.supercontig_196.5, evm.TU.supercontig_1962.1, evm.TU.supercontig_197.29, evm.TU.supercontig_197.6, evm.TU.supercontig_198.11,
evm.TU.supercontig_198.15, evm.TU.supercontig_198.30, evm.TU.supercontig_198.33, evm.TU.supercontig_198.34, evm.TU.supercontig_198.41, evm.TU.supercontig_198.6, evm.TU.supercontig_199.11, evm.TU.supercontig_199.13, evm.TU.supercontig_199.18, evm.TU.supercontig_199.23, evm.TU.supercontig_2.104, evm.TU.supercontig_2.113, evm.TU.supercontig_2.117, evm.TU.supercontig_2.123, evm.TU.supercontig_2.134, evm.TU.supercontig_2.144, evm.TU.supercontig_2.173, evm.TU.supercontig_2.188, evm.TU.supercontig_2.189, evm.TU.supercontig_2.199, evm.TU.supercontig_2.201, evm.TU.supercontig_2.214, evm.TU.supercontig_2.216, evm.TU.supercontig_2.221, evm.TU.supercontig_2.237,
evm.TU.supercontig_2.247, evm.TU.supercontig_2.249, evm.TU.supercontig_2.273, evm.TU.supercontig_2.275, evm.TU.supercontig_2.282, evm.TU.supercontig_2.285, evm.TU.supercontig_2.289, evm.TU.supercontig_2.296, evm.TU.supercontig_2.299, evm.TU.supercontig_2.31, evm.TU.supercontig_2.321, evm.TU.supercontig_2.352, evm.TU.supercontig_2.353, evm.TU.supercontig_2.36, evm.TU.supercontig_2.39, evm.TU.supercontig_2.391, evm.TU.supercontig_2.399, evm.TU.supercontig_2.42, evm.TU.supercontig_2.421, evm.TU.supercontig_2.425, evm.TU.supercontig_2.427, evm.TU.supercontig_2.434, evm.TU.supercontig_2.436, evm.TU.supercontig_2.60, evm.TU.supercontig_2.75,
evm.TU.supercontig_2.89, evm.TU.supercontig_2.94, evm.TU.supercontig_2.95, evm.TU.supercontig_20.10, evm.TU.supercontig_20.126, evm.TU.supercontig_20.139, evm.TU.supercontig_20.158, evm.TU.supercontig_20.183, evm.TU.supercontig_20.185, evm.TU.supercontig_20.187, evm.TU.supercontig_20.211, evm.TU.supercontig_20.228, evm.TU.supercontig_20.231, evm.TU.supercontig_20.233, evm.TU.supercontig_20.237, evm.TU.supercontig_20.29, evm.TU.supercontig_20.30, evm.TU.supercontig_20.33, evm.TU.supercontig_20.40, evm.TU.supercontig_20.57, evm.TU.supercontig_20.97, evm.TU.supercontig_200.1, evm.TU.supercontig_200.16, evm.TU.supercontig_200.2, evm.TU.supercontig_200.28,
evm.TU.supercontig_200.29, evm.TU.supercontig_200.6, evm.TU.supercontig_201.11, evm.TU.supercontig_2016.1, evm.TU.supercontig_202.12, evm.TU.supercontig_202.5, evm.TU.supercontig_2033.1, evm.TU.supercontig_205.13, evm.TU.supercontig_205.25, evm.TU.supercontig_2055.2, evm.TU.supercontig_206.5, evm.TU.supercontig_207.18, evm.TU.supercontig_2070.1, evm.TU.supercontig_209.13, evm.TU.supercontig_209.17, evm.TU.supercontig_209.22, evm.TU.supercontig_209.38, evm.TU.supercontig_209.39, evm.TU.supercontig_209.8, evm.TU.supercontig_21.107, evm.TU.supercontig_21.126, evm.TU.supercontig_21.133, evm.TU.supercontig_21.135, evm.TU.supercontig_21.138, evm.TU.supercontig_21.151,
evm.TU.supercontig_21.152, evm.TU.supercontig_21.162, evm.TU.supercontig_21.167, evm.TU.supercontig_21.169, evm.TU.supercontig_21.174, evm.TU.supercontig_21.194, evm.TU.supercontig_21.195, evm.TU.supercontig_21.197, evm.TU.supercontig_21.201, evm.TU.supercontig_21.210, evm.TU.supercontig_21.214, evm.TU.supercontig_21.3, evm.TU.supercontig_21.42, evm.TU.supercontig_21.57, evm.TU.supercontig_21.60, evm.TU.supercontig_21.65, evm.TU.supercontig_21.67, evm.TU.supercontig_21.68, evm.TU.supercontig_21.95, evm.TU.supercontig_21.98, evm.TU.supercontig_211.8, evm.TU.supercontig_2112.1, evm.TU.supercontig_214.6, evm.TU.supercontig_215.12, evm.TU.supercontig_215.13,
evm.TU.supercontig_215.5, evm.TU.supercontig_216.12, evm.TU.supercontig_216.21, evm.TU.supercontig_216.24, evm.TU.supercontig_216.25, evm.TU.supercontig_216.26, evm.TU.supercontig_217.20, evm.TU.supercontig_217.22, evm.TU.supercontig_2178.1, evm.TU.supercontig_218.1, evm.TU.supercontig_22.47, evm.TU.supercontig_22.52, evm.TU.supercontig_22.64, evm.TU.supercontig_22.85, evm.TU.supercontig_222.18, evm.TU.supercontig_222.21, evm.TU.supercontig_223.4, evm.TU.supercontig_224.1, evm.TU.supercontig_2259.1, evm.TU.supercontig_2267.1, evm.TU.supercontig_227.8, evm.TU.supercontig_228.27, evm.TU.supercontig_228.3, evm.TU.supercontig_229.8, evm.TU.supercontig_23.141,
evm.TU.supercontig_23.155, evm.TU.supercontig_23.158, evm.TU.supercontig_23.42, evm.TU.supercontig_23.52, evm.TU.supercontig_23.71, evm.TU.supercontig_23.74, evm.TU.supercontig_23.76, evm.TU.supercontig_232.9, evm.TU.supercontig_233.26, evm.TU.supercontig_235.19, evm.TU.supercontig_2357.1, evm.TU.supercontig_24.16, evm.TU.supercontig_24.61, evm.TU.supercontig_24.82, evm.TU.supercontig_242.2, evm.TU.supercontig_244.12, evm.TU.supercontig_245.14, evm.TU.supercontig_2452.1, evm.TU.supercontig_246.14, evm.TU.supercontig_247.8, evm.TU.supercontig_2471.2, evm.TU.supercontig_249.13, evm.TU.supercontig_249.17, evm.TU.supercontig_249.8, evm.TU.supercontig_25.127,
evm.TU.supercontig_25.128, evm.TU.supercontig_25.138, evm.TU.supercontig_25.141, evm.TU.supercontig_25.158, evm.TU.supercontig_25.171, evm.TU.supercontig_25.174, evm.TU.supercontig_25.181, evm.TU.supercontig_25.194, evm.TU.supercontig_25.209, evm.TU.supercontig_25.21, evm.TU.supercontig_25.33, evm.TU.supercontig_25.34, evm.TU.supercontig_25.4, evm.TU.supercontig_25.40, evm.TU.supercontig_25.68, evm.TU.supercontig_25.73, evm.TU.supercontig_25.74, evm.TU.supercontig_25.79, evm.TU.supercontig_25.81, evm.TU.supercontig_25.88, evm.TU.supercontig_25.90, evm.TU.supercontig_250.10, evm.TU.supercontig_250.12, evm.TU.supercontig_250.6, evm.TU.supercontig_2587.1,
evm.TU.supercontig_259.6, evm.TU.supercontig_2592.1, evm.TU.supercontig_26.108, evm.TU.supercontig_26.109, evm.TU.supercontig_26.121, evm.TU.supercontig_26.141, evm.TU.supercontig_26.15, evm.TU.supercontig_26.16, evm.TU.supercontig_26.161, evm.TU.supercontig_26.17, evm.TU.supercontig_26.214, evm.TU.supercontig_26.224, evm.TU.supercontig_26.231, evm.TU.supercontig_26.234, evm.TU.supercontig_26.238, evm.TU.supercontig_26.257, evm.TU.supercontig_26.264, evm.TU.supercontig_26.274, evm.TU.supercontig_26.315, evm.TU.supercontig_26.5, evm.TU.supercontig_26.50, evm.TU.supercontig_26.51, evm.TU.supercontig_26.53, evm.TU.supercontig_26.67, evm.TU.supercontig_26.71,
evm.TU.supercontig_26.87, evm.TU.supercontig_260.7, evm.TU.supercontig_2603.1, evm.TU.supercontig_2619.1, evm.TU.supercontig_263.17, evm.TU.supercontig_263.23, evm.TU.supercontig_264.17, evm.TU.supercontig_264.18, evm.TU.supercontig_264.9, evm.TU.supercontig_2646.1, evm.TU.supercontig_2680.1, evm.TU.supercontig_2692.2, evm.TU.supercontig_27.128, evm.TU.supercontig_27.140, evm.TU.supercontig_27.150, evm.TU.supercontig_27.16, evm.TU.supercontig_27.175, evm.TU.supercontig_27.18, evm.TU.supercontig_27.237, evm.TU.supercontig_27.40, evm.TU.supercontig_27.89, evm.TU.supercontig_271.5, evm.TU.supercontig_2719.2, evm.TU.supercontig_273.2, evm.TU.supercontig_273.7,
evm.TU.supercontig_2736.1, evm.TU.supercontig_2742.1, evm.TU.supercontig_2747.1, evm.TU.supercontig_277.11, evm.TU.supercontig_277.16, evm.TU.supercontig_277.2, evm.TU.supercontig_277.3, evm.TU.supercontig_28.11, evm.TU.supercontig_28.123, evm.TU.supercontig_28.14, evm.TU.supercontig_28.162, evm.TU.supercontig_28.2, evm.TU.supercontig_28.26, evm.TU.supercontig_28.31, evm.TU.supercontig_28.36, evm.TU.supercontig_28.58, evm.TU.supercontig_28.63, evm.TU.supercontig_28.9, evm.TU.supercontig_28.93, evm.TU.supercontig_282.11, evm.TU.supercontig_282.14, evm.TU.supercontig_284.5, evm.TU.supercontig_284.6, evm.TU.supercontig_285.2, evm.TU.supercontig_285.3

Regulon: evm.TU.supercontig_3.43 targets
